Organism: Liquorilactobacillus ghanensis DSM 18630. Proteins placed by automatic annotation (unreviewed entries).

Member: N-acetylglucosaminyldiphosphoundecaprenol N-acetyl-beta-D-mannosaminyltransferase (EC 2.4.1.187). Genes: FC89_GL000786 (A0A0R1VLC4)
  UDP-N-acetyl-alpha-D-mannosamine + N-acetyl-alpha-D-glucosaminyl-di-trans,octa-cis-undecaprenyl diphosphate = N-acetyl-beta-D-mannosaminyl-(1->4)-N-acetyl-alpha-D-glucosaminyl di-trans,octa-cis-undecaprenyl diphosphate + UDP + H(+) [RHEA:16053]

Pathway: teichoic acid biosynthesis (cell wall biogenesis) in Liquorilactobacillus ghanensis DSM 18630.
